FAD biosynthesis in Loigolactobacillus bifermentans DSM 20003

Class: Cofactor biosynthesis. Proteins placed by automatic annotation (unreviewed entries).

Sub-pathway: FAD from FMN
Step 1 of 1: FAD synthase (EC 2.7.7.2); riboflavin kinase (EC 2.7.1.26). Genes: FC07_GL000747 (A0A0R1GTJ3)
  FMN + ATP + H(+) = FAD + diphosphate [RHEA:17237]
  riboflavin + ATP = FMN + ADP + H(+) [RHEA:14357]
